N-acetylneuraminate metabolism in Grallaria varia

Class: Amino-sugar metabolism. Proteins placed by automatic annotation (unreviewed entries).

Member: N-acylneuraminate cytidylyltransferase (EC 2.7.7.43). Genes: Cmas (GRAVAR_R09071, A0A7K9A557)
  an N-acylneuraminate + CTP = a CMP-N-acyl-beta-neuraminate + diphosphate [RHEA:11344]
